Regulon: Ciclev10005403m.g targets
Species: Citrus clementina
Database: PlantRegMap
Method: promoter scan with the factor's binding motif, no further support

Genes with the motif in their promoter (361):
Ciclev10000036m.g, Ciclev10000316m.g, Ciclev10000379m.g, Ciclev10000583m.g, Ciclev10000924m.g, Ciclev10000926m.g, Ciclev10001120m.g, Ciclev10001268m.g, Ciclev10001269m.g, Ciclev10001283m.g, Ciclev10001295m.g, Ciclev10001563m.g, Ciclev10001629m.g, Ciclev10001645m.g, Ciclev10001735m.g, Ciclev10002053m.g, Ciclev10002177m.g, Ciclev10002200m.g, Ciclev10002223m.g, Ciclev10002231m.g, Ciclev10002431m.g, Ciclev10002547m.g, Ciclev10002611m.g, Ciclev10002618m.g, Ciclev10002654m.g,
Ciclev10002696m.g, Ciclev10002746m.g, Ciclev10002820m.g, Ciclev10002895m.g, Ciclev10003025m.g, Ciclev10003280m.g, Ciclev10003298m.g, Ciclev10003336m.g, Ciclev10003371m.g, Ciclev10003400m.g, Ciclev10003438m.g, Ciclev10003443m.g, Ciclev10003506m.g, Ciclev10003538m.g, Ciclev10003619m.g, Ciclev10003649m.g, Ciclev10003690m.g, Ciclev10003767m.g, Ciclev10003791m.g, Ciclev10004039m.g, Ciclev10004281m.g, Ciclev10004313m.g, Ciclev10004491m.g, Ciclev10004597m.g, Ciclev10004786m.g,
Ciclev10005101m.g, Ciclev10005195m.g, Ciclev10005403m.g, Ciclev10005485m.g, Ciclev10005534m.g, Ciclev10006067m.g, Ciclev10006074m.g, Ciclev10006106m.g, Ciclev10006113m.g, Ciclev10006135m.g, Ciclev10006208m.g, Ciclev10006241m.g, Ciclev10006429m.g, Ciclev10006536m.g, Ciclev10006732m.g, Ciclev10006972m.g, Ciclev10007267m.g, Ciclev10007633m.g, Ciclev10007741m.g, Ciclev10007779m.g, Ciclev10007841m.g, Ciclev10007850m.g, Ciclev10008034m.g, Ciclev10008524m.g, Ciclev10008537m.g,
Ciclev10008617m.g, Ciclev10009402m.g, Ciclev10009825m.g, Ciclev10009975m.g, Ciclev10010023m.g, Ciclev10010049m.g, Ciclev10010067m.g, Ciclev10010068m.g, Ciclev10010187m.g, Ciclev10010333m.g, Ciclev10010498m.g, Ciclev10010560m.g, Ciclev10010594m.g, Ciclev10010601m.g, Ciclev10010706m.g, Ciclev10010727m.g, Ciclev10010795m.g, Ciclev10010809m.g, Ciclev10010843m.g, Ciclev10011057m.g, Ciclev10011169m.g, Ciclev10011179m.g, Ciclev10011186m.g, Ciclev10011260m.g, Ciclev10011368m.g,
Ciclev10011391m.g, Ciclev10011410m.g, Ciclev10011684m.g, Ciclev10011931m.g, Ciclev10011968m.g, Ciclev10011975m.g, Ciclev10012053m.g, Ciclev10012061m.g, Ciclev10012109m.g, Ciclev10012224m.g, Ciclev10012227m.g, Ciclev10012290m.g, Ciclev10012292m.g, Ciclev10012682m.g, Ciclev10012685m.g, Ciclev10012687m.g, Ciclev10012758m.g, Ciclev10012836m.g, Ciclev10012845m.g, Ciclev10012953m.g, Ciclev10013026m.g, Ciclev10013177m.g, Ciclev10013218m.g, Ciclev10013306m.g, Ciclev10013324m.g,
Ciclev10013331m.g, Ciclev10013509m.g, Ciclev10013590m.g, Ciclev10013710m.g, Ciclev10013753m.g, Ciclev10013795m.g, Ciclev10013838m.g, Ciclev10013989m.g, Ciclev10014071m.g, Ciclev10014144m.g, Ciclev10014153m.g, Ciclev10014180m.g, Ciclev10014316m.g, Ciclev10014640m.g, Ciclev10014750m.g, Ciclev10014811m.g, Ciclev10014888m.g, Ciclev10014955m.g, Ciclev10014974m.g, Ciclev10014979m.g, Ciclev10015063m.g, Ciclev10015231m.g, Ciclev10015385m.g, Ciclev10015413m.g, Ciclev10015622m.g,
Ciclev10015642m.g, Ciclev10015734m.g, Ciclev10015820m.g, Ciclev10015934m.g, Ciclev10016008m.g, Ciclev10016102m.g, Ciclev10016124m.g, Ciclev10016167m.g, Ciclev10016256m.g, Ciclev10016285m.g, Ciclev10016370m.g, Ciclev10016385m.g, Ciclev10016567m.g, Ciclev10016692m.g, Ciclev10016707m.g, Ciclev10016724m.g, Ciclev10016832m.g, Ciclev10016883m.g, Ciclev10016912m.g, Ciclev10016919m.g, Ciclev10017095m.g, Ciclev10017105m.g, Ciclev10017141m.g, Ciclev10017262m.g, Ciclev10017375m.g,
Ciclev10017397m.g, Ciclev10017401m.g, Ciclev10017440m.g, Ciclev10017447m.g, Ciclev10017479m.g, Ciclev10017643m.g, Ciclev10017662m.g, Ciclev10017731m.g, Ciclev10017733m.g, Ciclev10017830m.g, Ciclev10018015m.g, Ciclev10018111m.g, Ciclev10018204m.g, Ciclev10018268m.g, Ciclev10018308m.g, Ciclev10018326m.g, Ciclev10018332m.g, Ciclev10018489m.g, Ciclev10018528m.g, Ciclev10018563m.g, Ciclev10018656m.g, Ciclev10018754m.g, Ciclev10018929m.g, Ciclev10018941m.g, Ciclev10019038m.g,
Ciclev10019061m.g, Ciclev10019208m.g, Ciclev10019303m.g, Ciclev10019323m.g, Ciclev10019350m.g, Ciclev10019359m.g, Ciclev10019462m.g, Ciclev10019589m.g, Ciclev10019990m.g, Ciclev10020018m.g, Ciclev10020133m.g, Ciclev10020262m.g, Ciclev10020358m.g, Ciclev10020488m.g, Ciclev10020718m.g, Ciclev10021027m.g, Ciclev10021059m.g, Ciclev10021112m.g, Ciclev10021287m.g, Ciclev10021289m.g, Ciclev10021340m.g, Ciclev10022128m.g, Ciclev10022130m.g, Ciclev10022213m.g, Ciclev10022412m.g,
Ciclev10022673m.g, Ciclev10022709m.g, Ciclev10022799m.g, Ciclev10022922m.g, Ciclev10023029m.g, Ciclev10023055m.g, Ciclev10023108m.g, Ciclev10023138m.g, Ciclev10023184m.g, Ciclev10023190m.g, Ciclev10023286m.g, Ciclev10023322m.g, Ciclev10023437m.g, Ciclev10023464m.g, Ciclev10023478m.g, Ciclev10023642m.g, Ciclev10023690m.g, Ciclev10023722m.g, Ciclev10023880m.g, Ciclev10024199m.g, Ciclev10024240m.g, Ciclev10024255m.g, Ciclev10024261m.g, Ciclev10024308m.g, Ciclev10024460m.g,
Ciclev10024588m.g, Ciclev10024674m.g, Ciclev10024791m.g, Ciclev10024942m.g, Ciclev10025009m.g, Ciclev10025039m.g, Ciclev10025197m.g, Ciclev10025274m.g, Ciclev10025378m.g, Ciclev10025475m.g, Ciclev10025584m.g, Ciclev10025926m.g, Ciclev10025974m.g, Ciclev10026064m.g, Ciclev10026072m.g, Ciclev10026308m.g, Ciclev10026746m.g, Ciclev10026952m.g, Ciclev10027026m.g, Ciclev10027029m.g, Ciclev10027149m.g, Ciclev10027202m.g, Ciclev10027313m.g, Ciclev10027524m.g, Ciclev10027527m.g,
Ciclev10027538m.g, Ciclev10027548m.g, Ciclev10027549m.g, Ciclev10027581m.g, Ciclev10027596m.g, Ciclev10027822m.g, Ciclev10027941m.g, Ciclev10027943m.g, Ciclev10027981m.g, Ciclev10028085m.g, Ciclev10028112m.g, Ciclev10028156m.g, Ciclev10028235m.g, Ciclev10028640m.g, Ciclev10028652m.g, Ciclev10028677m.g, Ciclev10028706m.g, Ciclev10028711m.g, Ciclev10028758m.g, Ciclev10028853m.g, Ciclev10028857m.g, Ciclev10029224m.g, Ciclev10029251m.g, Ciclev10029369m.g, Ciclev10029428m.g,
Ciclev10029437m.g, Ciclev10029445m.g, Ciclev10029451m.g, Ciclev10029453m.g, Ciclev10029465m.g, Ciclev10029495m.g, Ciclev10029537m.g, Ciclev10029697m.g, Ciclev10029811m.g, Ciclev10029874m.g, Ciclev10030010m.g, Ciclev10030040m.g, Ciclev10030147m.g, Ciclev10030198m.g, Ciclev10030201m.g, Ciclev10030225m.g, Ciclev10030249m.g, Ciclev10030278m.g, Ciclev10030479m.g, Ciclev10030502m.g, Ciclev10030552m.g, Ciclev10030569m.g, Ciclev10030616m.g, Ciclev10030619m.g, Ciclev10030677m.g,
Ciclev10030714m.g, Ciclev10030744m.g, Ciclev10030882m.g, Ciclev10030897m.g, Ciclev10030928m.g, Ciclev10030973m.g, Ciclev10031058m.g, Ciclev10031064m.g, Ciclev10031088m.g, Ciclev10031165m.g, Ciclev10031232m.g, Ciclev10031311m.g, Ciclev10031514m.g, Ciclev10031530m.g, Ciclev10031858m.g, Ciclev10031893m.g, Ciclev10032029m.g, Ciclev10032128m.g, Ciclev10032428m.g, Ciclev10032441m.g, Ciclev10032479m.g, Ciclev10032535m.g, Ciclev10032696m.g, Ciclev10032842m.g, Ciclev10032918m.g,
Ciclev10032931m.g, Ciclev10032949m.g, Ciclev10032964m.g, Ciclev10033047m.g, Ciclev10033341m.g, Ciclev10033533m.g, Ciclev10033622m.g, Ciclev10033668m.g, Ciclev10033683m.g, Ciclev10033950m.g, Ciclev10033956m.g
